MapMan bin: Cytoskeleton organisation > nuclear dynamics > nuclear movement > myosin-SUN-WIP adaptor (WIT)
Species: Triticum aestivum
Database: MapMan bin assignment (PLAZA 5.0)
Identifier: 20.4.2.2
Parent bin: Cytoskeleton organisation > nuclear dynamics > nuclear movement

Genes assigned to this bin (5):
LOC123060829, LOC123077904, LOC123150144, LOC123164283, LOC123172565
